Organism: Miscanthus sinensis
Source: MapMan bin assignment (PLAZA 5.0)

Genes assigned to this bin (1):
- Misin18G016100

MapMan bin: Cell cycle organisation > mitosis and meiosis > sister chromatid separation > spindle assembly checkpoint machinery > checkpoint protein (TANMEI)
Identifier: 13.3.4.5.7
Parent bin: Cell cycle organisation > mitosis and meiosis > sister chromatid separation > spindle assembly checkpoint machinery
